Regulon: orange1.1g043131m.g targets (part 1 of 4)
Species: Citrus sinensis
Database: PlantRegMap
Method: promoter scan with the factor's binding motif, no further support

Genes with the motif in their promoter (5240):
orange1.1g000001m.g, orange1.1g000024m.g, orange1.1g000060m.g, orange1.1g000067m.g, orange1.1g000086m.g, orange1.1g000110m.g, orange1.1g000112m.g, orange1.1g000115m.g, orange1.1g000123m.g, orange1.1g000127m.g, orange1.1g000133m.g, orange1.1g000138m.g, orange1.1g000146m.g, orange1.1g000171m.g, orange1.1g000172m.g, orange1.1g000177m.g, orange1.1g000179m.g, orange1.1g000187m.g, orange1.1g000195m.g, orange1.1g000199m.g, orange1.1g000205m.g, orange1.1g000217m.g, orange1.1g000230m.g, orange1.1g000232m.g, orange1.1g000241m.g,
orange1.1g000259m.g, orange1.1g000272m.g, orange1.1g000278m.g, orange1.1g000279m.g, orange1.1g000286m.g, orange1.1g000290m.g, orange1.1g000296m.g, orange1.1g000298m.g, orange1.1g000301m.g, orange1.1g000304m.g, orange1.1g000310m.g, orange1.1g000340m.g, orange1.1g000343m.g, orange1.1g000350m.g, orange1.1g000366m.g, orange1.1g000370m.g, orange1.1g000379m.g, orange1.1g000392m.g, orange1.1g000407m.g, orange1.1g000410m.g, orange1.1g000416m.g, orange1.1g000421m.g, orange1.1g000426m.g, orange1.1g000428m.g, orange1.1g000432m.g,
orange1.1g000436m.g, orange1.1g000442m.g, orange1.1g000459m.g, orange1.1g000464m.g, orange1.1g000501m.g, orange1.1g000507m.g, orange1.1g000516m.g, orange1.1g000524m.g, orange1.1g000533m.g, orange1.1g000537m.g, orange1.1g000546m.g, orange1.1g000555m.g, orange1.1g000562m.g, orange1.1g000565m.g, orange1.1g000589m.g, orange1.1g000602m.g, orange1.1g000621m.g, orange1.1g000624m.g, orange1.1g000635m.g, orange1.1g000647m.g, orange1.1g000651m.g, orange1.1g000659m.g, orange1.1g000675m.g, orange1.1g000681m.g, orange1.1g000686m.g,
orange1.1g000687m.g, orange1.1g000694m.g, orange1.1g000702m.g, orange1.1g000706m.g, orange1.1g000715m.g, orange1.1g000719m.g, orange1.1g000734m.g, orange1.1g000742m.g, orange1.1g000748m.g, orange1.1g000777m.g, orange1.1g000790m.g, orange1.1g000806m.g, orange1.1g000815m.g, orange1.1g000817m.g, orange1.1g000824m.g, orange1.1g000827m.g, orange1.1g000830m.g, orange1.1g000847m.g, orange1.1g000848m.g, orange1.1g000855m.g, orange1.1g000856m.g, orange1.1g000864m.g, orange1.1g000866m.g, orange1.1g000870m.g, orange1.1g000874m.g,
orange1.1g000878m.g, orange1.1g000881m.g, orange1.1g000884m.g, orange1.1g000887m.g, orange1.1g000889m.g, orange1.1g000901m.g, orange1.1g000909m.g, orange1.1g000920m.g, orange1.1g000926m.g, orange1.1g000928m.g, orange1.1g000943m.g, orange1.1g000951m.g, orange1.1g000969m.g, orange1.1g000986m.g, orange1.1g000989m.g, orange1.1g001001m.g, orange1.1g001018m.g, orange1.1g001039m.g, orange1.1g001044m.g, orange1.1g001053m.g, orange1.1g001054m.g, orange1.1g001057m.g, orange1.1g001070m.g, orange1.1g001074m.g, orange1.1g001114m.g,
orange1.1g001116m.g, orange1.1g001126m.g, orange1.1g001135m.g, orange1.1g001141m.g, orange1.1g001159m.g, orange1.1g001163m.g, orange1.1g001167m.g, orange1.1g001171m.g, orange1.1g001172m.g, orange1.1g001174m.g, orange1.1g001175m.g, orange1.1g001177m.g, orange1.1g001178m.g, orange1.1g001186m.g, orange1.1g001190m.g, orange1.1g001197m.g, orange1.1g001224m.g, orange1.1g001229m.g, orange1.1g001236m.g, orange1.1g001238m.g, orange1.1g001242m.g, orange1.1g001256m.g, orange1.1g001274m.g, orange1.1g001279m.g, orange1.1g001284m.g,
orange1.1g001285m.g, orange1.1g001290m.g, orange1.1g001301m.g, orange1.1g001317m.g, orange1.1g001332m.g, orange1.1g001339m.g, orange1.1g001355m.g, orange1.1g001369m.g, orange1.1g001373m.g, orange1.1g001374m.g, orange1.1g001375m.g, orange1.1g001383m.g, orange1.1g001397m.g, orange1.1g001412m.g, orange1.1g001432m.g, orange1.1g001449m.g, orange1.1g001450m.g, orange1.1g001461m.g, orange1.1g001462m.g, orange1.1g001499m.g, orange1.1g001503m.g, orange1.1g001506m.g, orange1.1g001526m.g, orange1.1g001531m.g, orange1.1g001536m.g,
orange1.1g001541m.g, orange1.1g001557m.g, orange1.1g001561m.g, orange1.1g001566m.g, orange1.1g001570m.g, orange1.1g001583m.g, orange1.1g001588m.g, orange1.1g001595m.g, orange1.1g001604m.g, orange1.1g001613m.g, orange1.1g001617m.g, orange1.1g001620m.g, orange1.1g001628m.g, orange1.1g001638m.g, orange1.1g001640m.g, orange1.1g001651m.g, orange1.1g001656m.g, orange1.1g001665m.g, orange1.1g001666m.g, orange1.1g001668m.g, orange1.1g001676m.g, orange1.1g001683m.g, orange1.1g001687m.g, orange1.1g001690m.g, orange1.1g001696m.g,
orange1.1g001701m.g, orange1.1g001706m.g, orange1.1g001719m.g, orange1.1g001724m.g, orange1.1g001737m.g, orange1.1g001745m.g, orange1.1g001765m.g, orange1.1g001767m.g, orange1.1g001785m.g, orange1.1g001789m.g, orange1.1g001795m.g, orange1.1g001807m.g, orange1.1g001814m.g, orange1.1g001815m.g, orange1.1g001820m.g, orange1.1g001822m.g, orange1.1g001827m.g, orange1.1g001835m.g, orange1.1g001838m.g, orange1.1g001845m.g, orange1.1g001846m.g, orange1.1g001858m.g, orange1.1g001859m.g, orange1.1g001867m.g, orange1.1g001872m.g,
orange1.1g001884m.g, orange1.1g001895m.g, orange1.1g001896m.g, orange1.1g001909m.g, orange1.1g001952m.g, orange1.1g001966m.g, orange1.1g001969m.g, orange1.1g001970m.g, orange1.1g001975m.g, orange1.1g001984m.g, orange1.1g002006m.g, orange1.1g002024m.g, orange1.1g002026m.g, orange1.1g002036m.g, orange1.1g002054m.g, orange1.1g002063m.g, orange1.1g002078m.g, orange1.1g002079m.g, orange1.1g002089m.g, orange1.1g002093m.g, orange1.1g002094m.g, orange1.1g002109m.g, orange1.1g002115m.g, orange1.1g002121m.g, orange1.1g002144m.g,
orange1.1g002146m.g, orange1.1g002154m.g, orange1.1g002158m.g, orange1.1g002167m.g, orange1.1g002168m.g, orange1.1g002177m.g, orange1.1g002186m.g, orange1.1g002187m.g, orange1.1g002201m.g, orange1.1g002204m.g, orange1.1g002207m.g, orange1.1g002213m.g, orange1.1g002218m.g, orange1.1g002232m.g, orange1.1g002235m.g, orange1.1g002260m.g, orange1.1g002266m.g, orange1.1g002273m.g, orange1.1g002276m.g, orange1.1g002278m.g, orange1.1g002282m.g, orange1.1g002290m.g, orange1.1g002321m.g, orange1.1g002326m.g, orange1.1g002333m.g,
orange1.1g002340m.g, orange1.1g002343m.g, orange1.1g002349m.g, orange1.1g002350m.g, orange1.1g002355m.g, orange1.1g002378m.g, orange1.1g002380m.g, orange1.1g002382m.g, orange1.1g002385m.g, orange1.1g002390m.g, orange1.1g002407m.g, orange1.1g002408m.g, orange1.1g002431m.g, orange1.1g002437m.g, orange1.1g002446m.g, orange1.1g002454m.g, orange1.1g002459m.g, orange1.1g002462m.g, orange1.1g002475m.g, orange1.1g002483m.g, orange1.1g002487m.g, orange1.1g002489m.g, orange1.1g002496m.g, orange1.1g002497m.g, orange1.1g002503m.g,
orange1.1g002512m.g, orange1.1g002514m.g, orange1.1g002522m.g, orange1.1g002536m.g, orange1.1g002548m.g, orange1.1g002549m.g, orange1.1g002559m.g, orange1.1g002562m.g, orange1.1g002566m.g, orange1.1g002589m.g, orange1.1g002596m.g, orange1.1g002615m.g, orange1.1g002621m.g, orange1.1g002638m.g, orange1.1g002640m.g, orange1.1g002661m.g, orange1.1g002676m.g, orange1.1g002677m.g, orange1.1g002681m.g, orange1.1g002690m.g, orange1.1g002703m.g, orange1.1g002711m.g, orange1.1g002716m.g, orange1.1g002721m.g, orange1.1g002731m.g,
orange1.1g002757m.g, orange1.1g002763m.g, orange1.1g002766m.g, orange1.1g002771m.g, orange1.1g002776m.g, orange1.1g002781m.g, orange1.1g002814m.g, orange1.1g002819m.g, orange1.1g002823m.g, orange1.1g002824m.g, orange1.1g002842m.g, orange1.1g002858m.g, orange1.1g002866m.g, orange1.1g002867m.g, orange1.1g002868m.g, orange1.1g002869m.g, orange1.1g002871m.g, orange1.1g002876m.g, orange1.1g002882m.g, orange1.1g002897m.g, orange1.1g002901m.g, orange1.1g002915m.g, orange1.1g002918m.g, orange1.1g002925m.g, orange1.1g002926m.g,
orange1.1g002931m.g, orange1.1g002941m.g, orange1.1g002960m.g, orange1.1g002964m.g, orange1.1g002976m.g, orange1.1g002998m.g, orange1.1g003005m.g, orange1.1g003009m.g, orange1.1g003023m.g, orange1.1g003028m.g, orange1.1g003034m.g, orange1.1g003038m.g, orange1.1g003041m.g, orange1.1g003042m.g, orange1.1g003044m.g, orange1.1g003045m.g, orange1.1g003057m.g, orange1.1g003059m.g, orange1.1g003070m.g, orange1.1g003071m.g, orange1.1g003088m.g, orange1.1g003119m.g, orange1.1g003146m.g, orange1.1g003175m.g, orange1.1g003176m.g,
orange1.1g003190m.g, orange1.1g003218m.g, orange1.1g003241m.g, orange1.1g003250m.g, orange1.1g003254m.g, orange1.1g003321m.g, orange1.1g003341m.g, orange1.1g003348m.g, orange1.1g003353m.g, orange1.1g003355m.g, orange1.1g003357m.g, orange1.1g003366m.g, orange1.1g003392m.g, orange1.1g003401m.g, orange1.1g003406m.g, orange1.1g003411m.g, orange1.1g003415m.g, orange1.1g003417m.g, orange1.1g003439m.g, orange1.1g003448m.g, orange1.1g003469m.g, orange1.1g003484m.g, orange1.1g003495m.g, orange1.1g003501m.g, orange1.1g003504m.g,
orange1.1g003534m.g, orange1.1g003544m.g, orange1.1g003548m.g, orange1.1g003567m.g, orange1.1g003580m.g, orange1.1g003581m.g, orange1.1g003584m.g, orange1.1g003616m.g, orange1.1g003620m.g, orange1.1g003622m.g, orange1.1g003625m.g, orange1.1g003637m.g, orange1.1g003645m.g, orange1.1g003648m.g, orange1.1g003661m.g, orange1.1g003686m.g, orange1.1g003704m.g, orange1.1g003719m.g, orange1.1g003745m.g, orange1.1g003752m.g, orange1.1g003753m.g, orange1.1g003766m.g, orange1.1g003769m.g, orange1.1g003776m.g, orange1.1g003778m.g,
orange1.1g003786m.g, orange1.1g003798m.g, orange1.1g003801m.g, orange1.1g003809m.g, orange1.1g003812m.g, orange1.1g003818m.g, orange1.1g003825m.g, orange1.1g003836m.g, orange1.1g003844m.g, orange1.1g003847m.g, orange1.1g003853m.g, orange1.1g003865m.g, orange1.1g003885m.g, orange1.1g003896m.g, orange1.1g003898m.g, orange1.1g003905m.g, orange1.1g003919m.g, orange1.1g003924m.g, orange1.1g003926m.g, orange1.1g003954m.g, orange1.1g003970m.g, orange1.1g004000m.g, orange1.1g004007m.g, orange1.1g004010m.g, orange1.1g004021m.g,
orange1.1g004033m.g, orange1.1g004038m.g, orange1.1g004047m.g, orange1.1g004048m.g, orange1.1g004054m.g, orange1.1g004065m.g, orange1.1g004078m.g, orange1.1g004089m.g, orange1.1g004106m.g, orange1.1g004109m.g, orange1.1g004114m.g, orange1.1g004120m.g, orange1.1g004129m.g, orange1.1g004145m.g, orange1.1g004183m.g, orange1.1g004188m.g, orange1.1g004200m.g, orange1.1g004205m.g, orange1.1g004230m.g, orange1.1g004240m.g, orange1.1g004252m.g, orange1.1g004262m.g, orange1.1g004271m.g, orange1.1g004283m.g, orange1.1g004286m.g,
orange1.1g004294m.g, orange1.1g004310m.g, orange1.1g004313m.g, orange1.1g004340m.g, orange1.1g004374m.g, orange1.1g004377m.g, orange1.1g004401m.g, orange1.1g004410m.g, orange1.1g004424m.g, orange1.1g004435m.g, orange1.1g004488m.g, orange1.1g004504m.g, orange1.1g004508m.g, orange1.1g004509m.g, orange1.1g004514m.g, orange1.1g004515m.g, orange1.1g004540m.g, orange1.1g004547m.g, orange1.1g004553m.g, orange1.1g004564m.g, orange1.1g004567m.g, orange1.1g004595m.g, orange1.1g004600m.g, orange1.1g004628m.g, orange1.1g004639m.g,
orange1.1g004645m.g, orange1.1g004657m.g, orange1.1g004663m.g, orange1.1g004680m.g, orange1.1g004693m.g, orange1.1g004709m.g, orange1.1g004711m.g, orange1.1g004724m.g, orange1.1g004728m.g, orange1.1g004736m.g, orange1.1g004755m.g, orange1.1g004762m.g, orange1.1g004780m.g, orange1.1g004784m.g, orange1.1g004792m.g, orange1.1g004795m.g, orange1.1g004812m.g, orange1.1g004829m.g, orange1.1g004849m.g, orange1.1g004856m.g, orange1.1g004862m.g, orange1.1g004869m.g, orange1.1g004877m.g, orange1.1g004881m.g, orange1.1g004889m.g,
orange1.1g004890m.g, orange1.1g004959m.g, orange1.1g004963m.g, orange1.1g004974m.g, orange1.1g004985m.g, orange1.1g004994m.g, orange1.1g005017m.g, orange1.1g005032m.g, orange1.1g005035m.g, orange1.1g005036m.g, orange1.1g005045m.g, orange1.1g005060m.g, orange1.1g005071m.g, orange1.1g005072m.g, orange1.1g005092m.g, orange1.1g005099m.g, orange1.1g005102m.g, orange1.1g005105m.g, orange1.1g005108m.g, orange1.1g005119m.g, orange1.1g005122m.g, orange1.1g005131m.g, orange1.1g005136m.g, orange1.1g005156m.g, orange1.1g005183m.g,
orange1.1g005199m.g, orange1.1g005203m.g, orange1.1g005204m.g, orange1.1g005221m.g, orange1.1g005226m.g, orange1.1g005237m.g, orange1.1g005245m.g, orange1.1g005273m.g, orange1.1g005274m.g, orange1.1g005276m.g, orange1.1g005298m.g, orange1.1g005309m.g, orange1.1g005316m.g, orange1.1g005326m.g, orange1.1g005360m.g, orange1.1g005363m.g, orange1.1g005367m.g, orange1.1g005368m.g, orange1.1g005446m.g, orange1.1g005448m.g, orange1.1g005460m.g, orange1.1g005466m.g, orange1.1g005470m.g, orange1.1g005474m.g, orange1.1g005491m.g,
orange1.1g005496m.g, orange1.1g005504m.g, orange1.1g005512m.g, orange1.1g005522m.g, orange1.1g005556m.g, orange1.1g005564m.g, orange1.1g005603m.g, orange1.1g005620m.g, orange1.1g005651m.g, orange1.1g005652m.g, orange1.1g005654m.g, orange1.1g005662m.g, orange1.1g005672m.g, orange1.1g005678m.g, orange1.1g005693m.g, orange1.1g005712m.g, orange1.1g005713m.g, orange1.1g005719m.g, orange1.1g005730m.g, orange1.1g005735m.g, orange1.1g005737m.g, orange1.1g005747m.g, orange1.1g005756m.g, orange1.1g005762m.g, orange1.1g005777m.g,
orange1.1g005790m.g, orange1.1g005793m.g, orange1.1g005834m.g, orange1.1g005837m.g, orange1.1g005851m.g, orange1.1g005854m.g, orange1.1g005859m.g, orange1.1g005862m.g, orange1.1g005865m.g, orange1.1g005880m.g, orange1.1g005881m.g, orange1.1g005883m.g, orange1.1g005908m.g, orange1.1g005922m.g, orange1.1g005927m.g, orange1.1g005928m.g, orange1.1g005934m.g, orange1.1g005936m.g, orange1.1g005938m.g, orange1.1g005954m.g, orange1.1g005956m.g, orange1.1g005964m.g, orange1.1g005968m.g, orange1.1g005994m.g, orange1.1g006014m.g,
orange1.1g006035m.g, orange1.1g006045m.g, orange1.1g006053m.g, orange1.1g006055m.g, orange1.1g006063m.g, orange1.1g006081m.g, orange1.1g006083m.g, orange1.1g006091m.g, orange1.1g006092m.g, orange1.1g006096m.g, orange1.1g006099m.g, orange1.1g006102m.g, orange1.1g006138m.g, orange1.1g006199m.g, orange1.1g006204m.g, orange1.1g006210m.g, orange1.1g006216m.g, orange1.1g006217m.g, orange1.1g006231m.g, orange1.1g006234m.g, orange1.1g006250m.g, orange1.1g006255m.g, orange1.1g006262m.g, orange1.1g006264m.g, orange1.1g006287m.g,
orange1.1g006291m.g, orange1.1g006294m.g, orange1.1g006318m.g, orange1.1g006322m.g, orange1.1g006331m.g, orange1.1g006334m.g, orange1.1g006340m.g, orange1.1g006359m.g, orange1.1g006385m.g, orange1.1g006396m.g, orange1.1g006426m.g, orange1.1g006427m.g, orange1.1g006450m.g, orange1.1g006454m.g, orange1.1g006491m.g, orange1.1g006505m.g, orange1.1g006508m.g, orange1.1g006522m.g, orange1.1g006523m.g, orange1.1g006525m.g, orange1.1g006550m.g, orange1.1g006559m.g, orange1.1g006579m.g, orange1.1g006585m.g, orange1.1g006592m.g,
orange1.1g006640m.g, orange1.1g006641m.g, orange1.1g006642m.g, orange1.1g006648m.g, orange1.1g006664m.g, orange1.1g006669m.g, orange1.1g006672m.g, orange1.1g006675m.g, orange1.1g006678m.g, orange1.1g006689m.g, orange1.1g006702m.g, orange1.1g006718m.g, orange1.1g006724m.g, orange1.1g006740m.g, orange1.1g006741m.g, orange1.1g006746m.g, orange1.1g006749m.g, orange1.1g006752m.g, orange1.1g006753m.g, orange1.1g006760m.g, orange1.1g006765m.g, orange1.1g006768m.g, orange1.1g006788m.g, orange1.1g006793m.g, orange1.1g006806m.g,
orange1.1g006808m.g, orange1.1g006821m.g, orange1.1g006828m.g, orange1.1g006835m.g, orange1.1g006860m.g, orange1.1g006862m.g, orange1.1g006875m.g, orange1.1g006896m.g, orange1.1g006903m.g, orange1.1g006905m.g, orange1.1g006913m.g, orange1.1g006925m.g, orange1.1g006929m.g, orange1.1g006944m.g, orange1.1g006962m.g, orange1.1g006964m.g, orange1.1g006972m.g, orange1.1g006983m.g, orange1.1g006989m.g, orange1.1g006994m.g, orange1.1g006998m.g, orange1.1g007020m.g, orange1.1g007025m.g, orange1.1g007037m.g, orange1.1g007054m.g,
orange1.1g007058m.g, orange1.1g007061m.g, orange1.1g007073m.g, orange1.1g007084m.g, orange1.1g007087m.g, orange1.1g007095m.g, orange1.1g007099m.g, orange1.1g007116m.g, orange1.1g007123m.g, orange1.1g007124m.g, orange1.1g007132m.g, orange1.1g007133m.g, orange1.1g007142m.g, orange1.1g007145m.g, orange1.1g007148m.g, orange1.1g007167m.g, orange1.1g007182m.g, orange1.1g007208m.g, orange1.1g007242m.g, orange1.1g007253m.g, orange1.1g007255m.g, orange1.1g007260m.g, orange1.1g007263m.g, orange1.1g007266m.g, orange1.1g007269m.g,
orange1.1g007273m.g, orange1.1g007284m.g, orange1.1g007285m.g, orange1.1g007293m.g, orange1.1g007296m.g, orange1.1g007317m.g, orange1.1g007329m.g, orange1.1g007340m.g, orange1.1g007345m.g, orange1.1g007368m.g, orange1.1g007371m.g, orange1.1g007400m.g, orange1.1g007404m.g, orange1.1g007420m.g, orange1.1g007426m.g, orange1.1g007452m.g, orange1.1g007455m.g, orange1.1g007456m.g, orange1.1g007458m.g, orange1.1g007464m.g, orange1.1g007469m.g, orange1.1g007492m.g, orange1.1g007498m.g, orange1.1g007512m.g, orange1.1g007522m.g,
orange1.1g007528m.g, orange1.1g007529m.g, orange1.1g007532m.g, orange1.1g007540m.g, orange1.1g007566m.g, orange1.1g007573m.g, orange1.1g007579m.g, orange1.1g007586m.g, orange1.1g007598m.g, orange1.1g007604m.g, orange1.1g007627m.g, orange1.1g007630m.g, orange1.1g007654m.g, orange1.1g007660m.g, orange1.1g007667m.g, orange1.1g007699m.g, orange1.1g007700m.g, orange1.1g007701m.g, orange1.1g007722m.g, orange1.1g007735m.g, orange1.1g007736m.g, orange1.1g007743m.g, orange1.1g007744m.g, orange1.1g007755m.g, orange1.1g007766m.g,
orange1.1g007769m.g, orange1.1g007773m.g, orange1.1g007785m.g, orange1.1g007790m.g, orange1.1g007792m.g, orange1.1g007796m.g, orange1.1g007812m.g, orange1.1g007818m.g, orange1.1g007822m.g, orange1.1g007826m.g, orange1.1g007839m.g, orange1.1g007843m.g, orange1.1g007847m.g, orange1.1g007849m.g, orange1.1g007862m.g, orange1.1g007884m.g, orange1.1g007886m.g, orange1.1g007890m.g, orange1.1g007893m.g, orange1.1g007894m.g, orange1.1g007898m.g, orange1.1g007913m.g, orange1.1g007916m.g, orange1.1g007923m.g, orange1.1g007938m.g,
orange1.1g007940m.g, orange1.1g007942m.g, orange1.1g007945m.g, orange1.1g007960m.g, orange1.1g008000m.g, orange1.1g008004m.g, orange1.1g008007m.g, orange1.1g008016m.g, orange1.1g008017m.g, orange1.1g008033m.g, orange1.1g008037m.g, orange1.1g008038m.g, orange1.1g008039m.g, orange1.1g008047m.g, orange1.1g008048m.g, orange1.1g008050m.g, orange1.1g008051m.g, orange1.1g008059m.g, orange1.1g008078m.g, orange1.1g008089m.g, orange1.1g008108m.g, orange1.1g008110m.g, orange1.1g008112m.g, orange1.1g008113m.g, orange1.1g008122m.g,
orange1.1g008127m.g, orange1.1g008131m.g, orange1.1g008165m.g, orange1.1g008177m.g, orange1.1g008187m.g, orange1.1g008200m.g, orange1.1g008214m.g, orange1.1g008230m.g, orange1.1g008242m.g, orange1.1g008255m.g, orange1.1g008264m.g, orange1.1g008280m.g, orange1.1g008293m.g, orange1.1g008300m.g, orange1.1g008301m.g, orange1.1g008305m.g, orange1.1g008307m.g, orange1.1g008308m.g, orange1.1g008310m.g, orange1.1g008312m.g, orange1.1g008325m.g, orange1.1g008363m.g, orange1.1g008367m.g, orange1.1g008373m.g, orange1.1g008389m.g,
orange1.1g008398m.g, orange1.1g008404m.g, orange1.1g008405m.g, orange1.1g008408m.g, orange1.1g008421m.g, orange1.1g008431m.g, orange1.1g008454m.g, orange1.1g008458m.g, orange1.1g008463m.g, orange1.1g008467m.g, orange1.1g008468m.g, orange1.1g008469m.g, orange1.1g008471m.g, orange1.1g008506m.g, orange1.1g008517m.g, orange1.1g008532m.g, orange1.1g008535m.g, orange1.1g008538m.g, orange1.1g008539m.g, orange1.1g008553m.g, orange1.1g008555m.g, orange1.1g008569m.g, orange1.1g008574m.g, orange1.1g008584m.g, orange1.1g008585m.g,
orange1.1g008592m.g, orange1.1g008602m.g, orange1.1g008622m.g, orange1.1g008631m.g, orange1.1g008632m.g, orange1.1g008641m.g, orange1.1g008649m.g, orange1.1g008668m.g, orange1.1g008677m.g, orange1.1g008680m.g, orange1.1g008686m.g, orange1.1g008695m.g, orange1.1g008706m.g, orange1.1g008722m.g, orange1.1g008725m.g, orange1.1g008729m.g, orange1.1g008730m.g, orange1.1g008734m.g, orange1.1g008735m.g, orange1.1g008783m.g, orange1.1g008791m.g, orange1.1g008799m.g, orange1.1g008818m.g, orange1.1g008827m.g, orange1.1g008837m.g,
orange1.1g008862m.g, orange1.1g008879m.g, orange1.1g008882m.g, orange1.1g008901m.g, orange1.1g008933m.g, orange1.1g008936m.g, orange1.1g008939m.g, orange1.1g008964m.g, orange1.1g008975m.g, orange1.1g008981m.g, orange1.1g008995m.g, orange1.1g009005m.g, orange1.1g009014m.g, orange1.1g009032m.g, orange1.1g009035m.g, orange1.1g009038m.g, orange1.1g009050m.g, orange1.1g009051m.g, orange1.1g009056m.g, orange1.1g009061m.g, orange1.1g009078m.g, orange1.1g009080m.g, orange1.1g009081m.g, orange1.1g009107m.g, orange1.1g009108m.g,
orange1.1g009123m.g, orange1.1g009144m.g, orange1.1g009149m.g, orange1.1g009162m.g, orange1.1g009165m.g, orange1.1g009168m.g, orange1.1g009175m.g, orange1.1g009184m.g, orange1.1g009191m.g, orange1.1g009233m.g, orange1.1g009235m.g, orange1.1g009239m.g, orange1.1g009240m.g, orange1.1g009242m.g, orange1.1g009246m.g, orange1.1g009253m.g, orange1.1g009257m.g, orange1.1g009266m.g, orange1.1g009283m.g, orange1.1g009301m.g, orange1.1g009303m.g, orange1.1g009330m.g, orange1.1g009344m.g, orange1.1g009348m.g, orange1.1g009349m.g,
orange1.1g009350m.g, orange1.1g009352m.g, orange1.1g009360m.g, orange1.1g009362m.g, orange1.1g009366m.g, orange1.1g009367m.g, orange1.1g009376m.g, orange1.1g009380m.g, orange1.1g009383m.g, orange1.1g009385m.g, orange1.1g009396m.g, orange1.1g009412m.g, orange1.1g009420m.g, orange1.1g009434m.g, orange1.1g009470m.g, orange1.1g009474m.g, orange1.1g009490m.g, orange1.1g009501m.g, orange1.1g009502m.g, orange1.1g009513m.g, orange1.1g009517m.g, orange1.1g009532m.g, orange1.1g009555m.g, orange1.1g009556m.g, orange1.1g009561m.g,
orange1.1g009565m.g, orange1.1g009571m.g, orange1.1g009574m.g, orange1.1g009582m.g, orange1.1g009588m.g, orange1.1g009594m.g, orange1.1g009607m.g, orange1.1g009612m.g, orange1.1g009613m.g, orange1.1g009621m.g, orange1.1g009624m.g, orange1.1g009653m.g, orange1.1g009679m.g, orange1.1g009688m.g, orange1.1g009690m.g, orange1.1g009700m.g, orange1.1g009702m.g, orange1.1g009722m.g, orange1.1g009743m.g, orange1.1g009748m.g, orange1.1g009750m.g, orange1.1g009755m.g, orange1.1g009759m.g, orange1.1g009761m.g, orange1.1g009763m.g,
orange1.1g009775m.g, orange1.1g009785m.g, orange1.1g009798m.g, orange1.1g009804m.g, orange1.1g009805m.g, orange1.1g009829m.g, orange1.1g009834m.g, orange1.1g009837m.g, orange1.1g009851m.g, orange1.1g009867m.g, orange1.1g009913m.g, orange1.1g009917m.g, orange1.1g009918m.g, orange1.1g009943m.g, orange1.1g009971m.g, orange1.1g009984m.g, orange1.1g009986m.g, orange1.1g009991m.g, orange1.1g009994m.g, orange1.1g009995m.g, orange1.1g010001m.g, orange1.1g010012m.g, orange1.1g010019m.g, orange1.1g010024m.g, orange1.1g010045m.g,
orange1.1g010049m.g, orange1.1g010058m.g, orange1.1g010062m.g, orange1.1g010064m.g, orange1.1g010083m.g, orange1.1g010119m.g, orange1.1g010120m.g, orange1.1g010133m.g, orange1.1g010142m.g, orange1.1g010160m.g, orange1.1g010171m.g, orange1.1g010179m.g, orange1.1g010182m.g, orange1.1g010192m.g, orange1.1g010193m.g, orange1.1g010197m.g, orange1.1g010203m.g, orange1.1g010206m.g, orange1.1g010208m.g, orange1.1g010263m.g, orange1.1g010268m.g, orange1.1g010273m.g, orange1.1g010289m.g, orange1.1g010292m.g, orange1.1g010300m.g,
orange1.1g010315m.g, orange1.1g010316m.g, orange1.1g010324m.g, orange1.1g010325m.g, orange1.1g010332m.g, orange1.1g010335m.g, orange1.1g010349m.g, orange1.1g010372m.g, orange1.1g010375m.g, orange1.1g010382m.g, orange1.1g010389m.g, orange1.1g010398m.g, orange1.1g010403m.g, orange1.1g010433m.g, orange1.1g010437m.g, orange1.1g010441m.g, orange1.1g010444m.g, orange1.1g010454m.g, orange1.1g010458m.g, orange1.1g010473m.g, orange1.1g010483m.g, orange1.1g010487m.g, orange1.1g010500m.g, orange1.1g010504m.g, orange1.1g010519m.g,
orange1.1g010521m.g, orange1.1g010522m.g, orange1.1g010524m.g, orange1.1g010526m.g, orange1.1g010551m.g, orange1.1g010577m.g, orange1.1g010579m.g, orange1.1g010581m.g, orange1.1g010586m.g, orange1.1g010590m.g, orange1.1g010592m.g, orange1.1g010601m.g, orange1.1g010603m.g, orange1.1g010607m.g, orange1.1g010639m.g, orange1.1g010653m.g, orange1.1g010656m.g, orange1.1g010661m.g, orange1.1g010670m.g, orange1.1g010674m.g, orange1.1g010679m.g, orange1.1g010693m.g, orange1.1g010694m.g, orange1.1g010697m.g, orange1.1g010705m.g,
orange1.1g010744m.g, orange1.1g010748m.g, orange1.1g010751m.g, orange1.1g010763m.g, orange1.1g010799m.g, orange1.1g010800m.g, orange1.1g010825m.g, orange1.1g010831m.g, orange1.1g010833m.g, orange1.1g010834m.g, orange1.1g010855m.g, orange1.1g010888m.g, orange1.1g010895m.g, orange1.1g010899m.g, orange1.1g010918m.g, orange1.1g010923m.g, orange1.1g010928m.g, orange1.1g010931m.g, orange1.1g010944m.g, orange1.1g010950m.g, orange1.1g010953m.g, orange1.1g010968m.g, orange1.1g010974m.g, orange1.1g010979m.g, orange1.1g011007m.g,
orange1.1g011012m.g, orange1.1g011016m.g, orange1.1g011022m.g, orange1.1g011028m.g, orange1.1g011041m.g, orange1.1g011042m.g, orange1.1g011045m.g, orange1.1g011048m.g, orange1.1g011050m.g, orange1.1g011093m.g, orange1.1g011099m.g, orange1.1g011107m.g, orange1.1g011120m.g, orange1.1g011125m.g, orange1.1g011127m.g, orange1.1g011131m.g, orange1.1g011146m.g, orange1.1g011171m.g, orange1.1g011180m.g, orange1.1g011186m.g, orange1.1g011191m.g, orange1.1g011200m.g, orange1.1g011204m.g, orange1.1g011218m.g, orange1.1g011226m.g,
orange1.1g011242m.g, orange1.1g011254m.g, orange1.1g011288m.g, orange1.1g011296m.g, orange1.1g011308m.g, orange1.1g011311m.g, orange1.1g011329m.g, orange1.1g011331m.g, orange1.1g011333m.g, orange1.1g011334m.g, orange1.1g011340m.g, orange1.1g011343m.g, orange1.1g011346m.g, orange1.1g011349m.g, orange1.1g011353m.g, orange1.1g011362m.g, orange1.1g011363m.g, orange1.1g011381m.g, orange1.1g011383m.g, orange1.1g011388m.g, orange1.1g011394m.g, orange1.1g011410m.g, orange1.1g011411m.g, orange1.1g011416m.g, orange1.1g011423m.g,
orange1.1g011424m.g, orange1.1g011425m.g, orange1.1g011426m.g, orange1.1g011430m.g, orange1.1g011435m.g, orange1.1g011440m.g, orange1.1g011447m.g, orange1.1g011452m.g, orange1.1g011479m.g, orange1.1g011481m.g, orange1.1g011482m.g, orange1.1g011498m.g, orange1.1g011514m.g, orange1.1g011518m.g, orange1.1g011522m.g, orange1.1g011528m.g, orange1.1g011532m.g, orange1.1g011534m.g, orange1.1g011551m.g, orange1.1g011564m.g, orange1.1g011570m.g, orange1.1g011574m.g, orange1.1g011581m.g, orange1.1g011614m.g, orange1.1g011616m.g,
orange1.1g011622m.g, orange1.1g011628m.g, orange1.1g011636m.g, orange1.1g011640m.g, orange1.1g011649m.g, orange1.1g011658m.g, orange1.1g011680m.g, orange1.1g011682m.g, orange1.1g011718m.g, orange1.1g011721m.g, orange1.1g011729m.g, orange1.1g011749m.g, orange1.1g011752m.g, orange1.1g011754m.g, orange1.1g011757m.g, orange1.1g011758m.g, orange1.1g011760m.g, orange1.1g011774m.g, orange1.1g011776m.g, orange1.1g011786m.g, orange1.1g011797m.g, orange1.1g011805m.g, orange1.1g011807m.g, orange1.1g011814m.g, orange1.1g011820m.g,
orange1.1g011828m.g, orange1.1g011841m.g, orange1.1g011842m.g, orange1.1g011856m.g, orange1.1g011857m.g, orange1.1g011866m.g, orange1.1g011867m.g, orange1.1g011883m.g, orange1.1g011914m.g, orange1.1g011938m.g, orange1.1g011961m.g, orange1.1g011965m.g, orange1.1g011991m.g, orange1.1g011995m.g, orange1.1g012045m.g, orange1.1g012054m.g, orange1.1g012068m.g, orange1.1g012077m.g, orange1.1g012088m.g, orange1.1g012090m.g, orange1.1g012099m.g, orange1.1g012103m.g, orange1.1g012112m.g, orange1.1g012118m.g, orange1.1g012129m.g,
orange1.1g012154m.g, orange1.1g012156m.g, orange1.1g012170m.g, orange1.1g012180m.g, orange1.1g012183m.g, orange1.1g012188m.g, orange1.1g012192m.g, orange1.1g012209m.g, orange1.1g012213m.g, orange1.1g012214m.g, orange1.1g012223m.g, orange1.1g012226m.g, orange1.1g012227m.g, orange1.1g012231m.g, orange1.1g012235m.g, orange1.1g012237m.g, orange1.1g012250m.g, orange1.1g012260m.g, orange1.1g012277m.g, orange1.1g012280m.g, orange1.1g012289m.g, orange1.1g012291m.g, orange1.1g012292m.g, orange1.1g012308m.g, orange1.1g012334m.g,
orange1.1g012353m.g, orange1.1g012359m.g, orange1.1g012365m.g, orange1.1g012366m.g, orange1.1g012370m.g, orange1.1g012376m.g, orange1.1g012378m.g, orange1.1g012387m.g, orange1.1g012419m.g, orange1.1g012425m.g, orange1.1g012432m.g, orange1.1g012433m.g, orange1.1g012438m.g, orange1.1g012451m.g, orange1.1g012459m.g, orange1.1g012476m.g, orange1.1g012493m.g, orange1.1g012496m.g, orange1.1g012506m.g, orange1.1g012527m.g, orange1.1g012533m.g, orange1.1g012597m.g, orange1.1g012605m.g, orange1.1g012625m.g, orange1.1g012641m.g
